Organism: Clostridium argentinense CDC 2741. Proteins placed by automatic annotation (unreviewed entries).

Member: 6-carboxytetrahydropterin synthase (EC 4.1.2.50). Genes: queD (U732_1828, A0A0C1QZA1)
  7,8-dihydroneopterin 3'-triphosphate + H2O = 6-carboxy-5,6,7,8-tetrahydropterin + triphosphate + acetaldehyde + 2 H(+) [RHEA:27966]
Member: 7-carboxy-7-deazaguanine synthase (EC 4.3.99.3). Genes: queE (U732_1829, A0A0C1U3W1)
  6-carboxy-5,6,7,8-tetrahydropterin + H(+) = 7-carboxy-7-carbaguanine + NH4(+) [RHEA:27974]
Member: 7-cyano-7-deazaguanine synthase (EC 6.3.4.20). Genes: queC (U732_1831, A0A0C1QZ64)
  7-carboxy-7-carbaguanine + NH4(+) + 2 ATP = 7-cyano-7-carbaguanine + 2 AMP + 2 diphosphate + 2 H(+) [RHEA:27982]

Pathway: 7-cyano-7-deazaguanine biosynthesis (purine metabolism) in Clostridium argentinense CDC 2741.
